A KEGG organism pathway
Organism: Viridibacillus arvi (Prokaryotes > Bacteria > Bacilli > Viridibacillus)
Genes are placed on KEGG's reference pathway by orthology. The organism may not use every step.

Reactions
- L-4-Hydroxyphenylglycine + L-Arginine + L-Serine => Nocardicin G. 5 ATP + 3 L-4-Hydroxyphenylglycine + L-Arginine + L-Serine + H2O <=> 5 AMP + 5 Diphosphate + Nocardicin G + L-4-Hydroxyphenylglycyl-L-arginine (R10880). Catalysed by MbtH protein: JNUCC6_01525.
- L-Aspartate => 4-Phospho-L-aspartate. ATP + L-Aspartate <=> ADP + 4-Phospho-L-aspartate (R00480, EC 2.7.2.4). Catalysed by aspartate kinase: JNUCC6_09395, JNUCC6_19360, JNUCC6_21725.
- Pyruvate + L-Aspartate 4-semialdehyde => (2S,4S)-4-Hydroxy-2,3,4,5-tetrahydrodipicolinate. L-Aspartate 4-semialdehyde + Pyruvate <=> (2S,4S)-4-Hydroxy-2,3,4,5-tetrahydrodipicolinate + H2O (R10147, EC 4.3.3.7). Catalysed by 4-hydroxy-tetrahydrodipicolinate synthase: JNUCC6_02380, dapA (JNUCC6_12425), dapA (JNUCC6_20230).
- (2S,4S)-4-Hydroxy-2,3,4,5-tetrahydrodipicolinate => 2,3,4,5-Tetrahydrodipicolinate. 2,3,4,5-Tetrahydrodipicolinate + NAD+ + H2O <=> (2S,4S)-4-Hydroxy-2,3,4,5-tetrahydrodipicolinate + NADH + H+ (R04198, EC 1.17.1.8). Catalysed by 4-hydroxy-tetrahydrodipicolinate reductase: JNUCC6_21370.
- (2S,4S)-4-Hydroxy-2,3,4,5-tetrahydrodipicolinate => 2,3,4,5-Tetrahydrodipicolinate. 2,3,4,5-Tetrahydrodipicolinate + NADP+ + H2O <=> (2S,4S)-4-Hydroxy-2,3,4,5-tetrahydrodipicolinate + NADPH + H+ (R04199, EC 1.17.1.8). Catalysed by 4-hydroxy-tetrahydrodipicolinate reductase: JNUCC6_21370.

Other genes on the map
- JNUCC6_20225: aspartate-semialdehyde dehydrogenase [K00133; EC 1.2.1.11]

The pathway described above: Monobactam biosynthesis - Viridibacillus arvi
KEGG pathway vij00261
Class: Metabolism > Biosynthesis of other secondary metabolites
